# DNA replication - Haploplasma axanthum
KEGG pathway aaxa03030
Organism: Haploplasma axanthum (Prokaryotes > Bacteria > Mycoplasmatota > Haploplasma)
Derived from the reference map by orthology, which does not show that the pathway is active here.
Class: Genetic Information Processing > Replication and repair

## Genes
polC_2 (NCTC10138_01057): DNA polymerase III polC-type [K02342; EC 2.7.7.7]
dnaE (NCTC10138_00917): DNA polymerase III subunit alpha [K02337; EC 2.7.7.7]
polC_1 (NCTC10138_00643): DNA polymerase III polC-type [K03763; EC 2.7.7.7]
dnaX (NCTC10138_00417): DNA polymerase III subunit gamma and tau [K02343; EC 2.7.7.7]
holB (NCTC10138_00515): DNA polymerase III delta' subunit [K02341; EC 2.7.7.7]
holA (NCTC10138_01056): DNA-directed DNA polymerase [K02340; EC 2.7.7.7]
dnaN (NCTC10138_00294): DNA polymerase III subunit beta [K02338; EC 2.7.7.7]
dnaB_1 (NCTC10138_00581): Replicative DNA helicase [K02314; EC 5.6.2.3]
dnaG (NCTC10138_01390): DNA primase [K02316; EC 2.7.7.101]
ssb_1 (NCTC10138_00576): single-stranded DNA-binding protein [K03111]
ssb_2 (NCTC10138_01205): Single stranded DNA binding protein (part of ICE) [K03111]
rnhA (NCTC10138_00276): Ribonuclease HI [K03469; EC 3.1.26.4]
rnhB (NCTC10138_00736): ribonuclease HII [K03470; EC 3.1.26.4]
rnhB_1 (NCTC10138_01179): ribonuclease HII [K03471; EC 3.1.26.4]
polA (NCTC10138_00755): DNA polymerase I: 5'-3' exonuclease [K02335; EC 2.7.7.7]
ligA (NCTC10138_00033): DNA ligase (NAD(+)) [K01972; EC 6.5.1.2]
